# Pentose phosphate pathway - Bacteroides caccae
KEGG pathway bcac00030
Organism: Bacteroides caccae (Prokaryotes > Bacteria > Bacteroidota > Bacteroides)
Derived from the reference map by orthology, which does not show that the pathway is active here.
Class: Metabolism > Carbohydrate metabolism

Pentose phosphate pathway (Pentose phosphate cycle) (module M00004, complete in this genome):
(1) beta-D-Glucose 6-phosphate => D-Glucono-1,5-lactone 6-phosphate. beta-D-Glucose 6-phosphate + NADP+ <=> D-Glucono-1,5-lactone 6-phosphate + NADPH + H+ (R02736, EC 1.1.1.363, 1.1.1.49). Catalysed by glucose-6-phosphate 1-dehydrogenase: zwf (CGC64_11325). Alternatively: beta-D-Glucose 6-phosphate + NAD+ <=> D-Glucono-1,5-lactone 6-phosphate + NADH + H+ (R10907, EC 1.1.1.363). Catalysed by glucose-6-phosphate 1-dehydrogenase: zwf.
(2) D-Glucono-1,5-lactone 6-phosphate => 6-Phospho-D-gluconate. D-Glucono-1,5-lactone 6-phosphate + H2O <=> 6-Phospho-D-gluconate (R02035, EC 3.1.1.31). Catalysed by 6-phosphogluconolactonase: pgl (CGC64_11330); 6-phosphogluconolactonase: CGC64_08330.
(3) 6-Phospho-D-gluconate => D-Ribulose 5-phosphate. 6-Phospho-D-gluconate + NADP+ <=> D-Ribulose 5-phosphate + CO2 + NADPH + H+ (R01528, EC 1.1.1.44). Catalysed by 6-phosphogluconate dehydrogenase: CGC64_11320. Alternatively: 6-Phospho-D-gluconate + NAD+ <=> D-Ribulose 5-phosphate + CO2 + NADH + H+ (R10221, EC 1.1.1.343). Catalysed by 6-phosphogluconate dehydrogenase: CGC64_11320.
(4) D-Ribulose 5-phosphate <=> D-Xylulose 5-phosphate (R01529, EC 5.1.3.1). Catalysed by ribulose-phosphate 3-epimerase: rpe (CGC64_06485).
(5) From the product of step 3: D-Ribulose 5-phosphate <=> D-Ribose 5-phosphate. D-Ribose 5-phosphate <=> D-Ribulose 5-phosphate (R01056, EC 5.3.1.6). Catalysed by ribose 5-phosphate isomerase B: rpiB (CGC64_10310).
(6) D-Ribose 5-phosphate + D-Xylulose 5-phosphate <=> Sedoheptulose 7-phosphate + D-Glyceraldehyde 3-phosphate. Sedoheptulose 7-phosphate + D-Glyceraldehyde 3-phosphate <=> D-Ribose 5-phosphate + D-Xylulose 5-phosphate (R01641, EC 2.2.1.1). Catalysed by transketolase: CGC64_10315.
(7) Sedoheptulose 7-phosphate + D-Glyceraldehyde 3-phosphate <=> D-Erythrose 4-phosphate + D-Fructose 6-phosphate (R08575, EC 2.2.1.2). Catalysed by transaldolase: fsa (CGC64_16400).
(8) D-Erythrose 4-phosphate + D-Xylulose 5-phosphate <=> D-Fructose 6-phosphate + D-Glyceraldehyde 3-phosphate. D-Fructose 6-phosphate + D-Glyceraldehyde 3-phosphate <=> D-Erythrose 4-phosphate + D-Xylulose 5-phosphate (R01067, EC 2.2.1.1). Catalysed by transketolase: CGC64_10315.
(9) D-Fructose 6-phosphate <=> alpha-D-Glucose 6-phosphate. alpha-D-Glucose 6-phosphate <=> D-Fructose 6-phosphate (R13199, EC 5.3.1.9). Catalysed by glucose-6-phosphate isomerase: CGC64_18435.
(10) alpha-D-Glucose 6-phosphate <=> beta-D-Glucose 6-phosphate (R02739, EC 5.3.1.9). Catalysed by glucose-6-phosphate isomerase: CGC64_18435.

Formaldehyde assimilation, ribulose monophosphate pathway (module M00345, partly present):
(1) D-Ribulose 5-phosphate + Formaldehyde <=> D-arabino-Hex-3-ulose 6-phosphate. Reaction R05338. No gene is listed for this step.
(2) D-arabino-Hex-3-ulose 6-phosphate <=> D-Fructose 6-phosphate. Reaction R05339. No gene is listed for this step.
(3) D-Fructose 6-phosphate => D-Fructose 1,6-bisphosphate. ATP + D-Fructose 6-phosphate <=> ADP + D-Fructose 1,6-bisphosphate (R00756, EC 2.7.1.11). Catalysed by 6-phosphofructokinase 1: pfkA (CGC64_18180); ATP-dependent phosphofructokinase / diphosphate-dependent phosphofructokinase: CGC64_04325.
(4) D-Fructose 1,6-bisphosphate <=> D-Glyceraldehyde 3-phosphate. D-Fructose 1,6-bisphosphate <=> Glycerone phosphate + D-Glyceraldehyde 3-phosphate (R01068, EC 4.1.2.13). Catalysed by fructose-bisphosphate aldolase, class II: fba (CGC64_16680); fructose-bisphosphate aldolase, class I: CGC64_16405.

Further reactions:
2-Dehydro-3-deoxy-6-phospho-D-gluconate <=> D-Glyceraldehyde 3-phosphate + Pyruvate (R05605, EC 4.1.2.14). Catalysed by 2-dehydro-3-deoxyphosphogluconate aldolase / (4S)-4-hydroxy-2-oxoglutarate aldolase: CGC64_14555.
D-Ribose 5-phosphate <=> 5-Phospho-alpha-D-ribose 1-diphosphate. ATP + D-Ribose 5-phosphate <=> AMP + 5-Phospho-alpha-D-ribose 1-diphosphate (R01049, EC 2.7.6.1). Catalysed by ribose-phosphate pyrophosphokinase: CGC64_13150.
2-Dehydro-3-deoxy-D-gluconate => 2-Dehydro-3-deoxy-6-phospho-D-gluconate. ATP + 2-Dehydro-3-deoxy-D-gluconate <=> ADP + 2-Dehydro-3-deoxy-6-phospho-D-gluconate (R01541, EC 2.7.1.45). Catalysed by 2-dehydro-3-deoxygluconokinase: CGC64_14560.
D-Fructose 6-phosphate <=> D-Fructose 1,6-bisphosphate. Diphosphate + D-Fructose 6-phosphate <=> Orthophosphate + D-Fructose 1,6-bisphosphate (R00764, EC 2.7.1.90). Catalysed by diphosphate-dependent phosphofructokinase: CGC64_10195; ATP-dependent phosphofructokinase / diphosphate-dependent phosphofructokinase: CGC64_04325.
D-Fructose 1,6-bisphosphate => D-Fructose 6-phosphate. D-Fructose 1,6-bisphosphate + H2O <=> D-Fructose 6-phosphate + Orthophosphate (R00762, EC 3.1.3.11). Catalysed by fructose-1,6-bisphosphatase III: CGC64_11290.
alpha-D-Glucose 6-phosphate <=> beta-D-Fructose 6-phosphate (R02740, EC 5.3.1.9). Catalysed by glucose-6-phosphate isomerase: CGC64_18435.
D-Ribose <=> D-Ribose 5-phosphate. ATP + D-Ribose <=> ADP + D-Ribose 5-phosphate (R01051, EC 2.7.1.15). Catalysed by ribokinase: rbsK (CGC64_02400), rbsK (CGC64_02405).
alpha-D-Ribose 1-phosphate <=> D-Ribose 5-phosphate (R01057, EC 5.4.2.2). Catalysed by phosphoglucomutase: CGC64_15990.
2-Deoxy-D-ribose 5-phosphate <=> D-Glyceraldehyde 3-phosphate. 2-Deoxy-D-ribose 5-phosphate <=> D-Glyceraldehyde 3-phosphate + Acetaldehyde (R01066, EC 4.1.2.4). Catalysed by deoxyribose-phosphate aldolase: deoC (CGC64_03930).
Deoxyribose <=> 2-Deoxy-D-ribose 5-phosphate. 2-Deoxy-D-ribose 5-phosphate + ADP <=> Deoxyribose + ATP (R02750, EC 2.7.1.15). Catalysed by ribokinase: rbsK.

Modules complete in this genome:
Pentose phosphate pathway (Pentose phosphate cycle) (M00004)
PRPP biosynthesis, ribose-5P => PRPP (M00005)
Pentose phosphate pathway, oxidative phase, glucose-6P => ribulose-5P (M00006)
Pentose phosphate pathway, non-oxidative phase, fructose-6P => ribose-5P (M00007)
Galacturonate degradation, bacteria, galacturonate => pyruvate + glyceraldehyde-3P (M00631)
